L-threonine degradation via propanoate pathway in Sporomusa termitida

Class: Amino-acid degradation. Proteins placed by automatic annotation (unreviewed entries).

Sub-pathway: propanoate from L-threonine
Step 1 of 4: threonine ammonia-lyase (EC 4.3.1.19). Genes: tdcB_1 (SPTER_47710, A0A517E109), tdcB_2 (SPTER_49440, A0A517E1I1)
  L-threonine = 2-oxobutanoate + NH4(+) [RHEA:22108]
